L-phenylalanine biosynthesis in Endozoicomonas elysicola

Class: Amino-acid biosynthesis. Proteins placed by automatic annotation (unreviewed entries).

Sub-pathway: phenylpyruvate from prephenate
Step 1 of 1: prephenate dehydratase (EC 4.2.1.51); chorismate mutase (EC 5.4.99.5). Genes: GV64_13490 (A0A081KBU1)
  prephenate + H(+) = 3-phenylpyruvate + CO2 + H2O [RHEA:21648]
  chorismate = prephenate [RHEA:13897]
